Pathway: Taurine and hypotaurine metabolism - Pseudomonas simiae PCL1751
KEGG pathway pfw00430
Organism: Pseudomonas simiae PCL1751 (Prokaryotes > Bacteria > other Gammaproteobacteria > Pseudomonas)
The steps and any description are KEGG's general ones. This genome's genes are matched to them by orthology.
Class: Metabolism > Metabolism of other amino acids

## Reactions
- Acetyl-CoA <=> Acetyl phosphate. Acetyl-CoA + Orthophosphate <=> CoA + Acetyl phosphate (R00230, EC 2.3.1.8). Catalysed by phosphate acetyltransferase: pta (PF1751_v1c07320).
- L-Glutamate => 2-Oxoglutarate. L-Glutamate + NAD+ + H2O <=> 2-Oxoglutarate + Ammonia + NADH + H+ (R00243, EC 1.4.1.2). Catalysed by glutamate dehydrogenase: PF1751_v1c29360.
- Taurine => 5-L-Glutamyl-taurine. (5-L-Glutamyl)-peptide + Taurine <=> Peptide + 5-L-Glutamyl-taurine (R01687, EC 2.3.2.2). Catalysed by gamma-glutamyltranspeptidase / glutathione hydrolase: ggt (PF1751_v1c06690), PF1751_v1c24760, PF1751_v1c35320.
- Taurine => Aminoacetaldehyde + Sulfite. Taurine + 2-Oxoglutarate + Oxygen <=> Sulfite + Aminoacetaldehyde + Succinate + CO2 (R05320, EC 1.14.11.17). Catalysed by taurine dioxygenase: tauD (PF1751_v1c02210).
